4-aminobutanoate degradation in Armillaria gallica

Class: Amino-acid degradation. Proteins placed by automatic annotation (unreviewed entries).

Member: succinate-semialdehyde dehydrogenase (NAD(+)) (EC 1.2.1.24); succinate-semialdehyde dehydrogenase [NAD(P)(+)] (EC 1.2.1.16); succinate-semialdehyde dehydrogenase (NADP(+)) (EC 1.2.1.79). Genes: ARMGADRAFT_773613 (A0A2H3CK61), ARMGADRAFT_1007014 (A0A2H3E437)
  succinate semialdehyde + NAD(+) + H2O = succinate + NADH + 2 H(+) [RHEA:13217]
  succinate semialdehyde + NADP(+) + H2O = succinate + NADPH + 2 H(+) [RHEA:13213]
